# Vesicle trafficking > endocytic trafficking > Retromer-mediated protein recycling > Retromer complex > component VPS26

Organism: Quercus lobata
Source: MapMan bin assignment (PLAZA 5.0)

Genes assigned to this bin (2):
- LOC115960218 (vacuolar protein sorting-associated protein 26A)
- LOC115976678 (vacuolar protein sorting-associated protein 26A-like)

Identifier: 22.4.2.1.3
Parent bin: Vesicle trafficking > endocytic trafficking > Retromer-mediated protein recycling > Retromer complex
